Methionine Metabolism in Microbacterium testaceum StLB037
Subsystem of EMBL GEMs Microbacterium testaceum StLB037, a genome-scale metabolic model of Microbacterium testaceum StLB037. It holds 19 reactions and 14 genes.
The model file names no subsystems; reactions are grouped by the subsystem or pathway that their identifiers have in BiGG, VMH, KEGG or MetaCyc, so a group may be only a fragment of its pathway.

1. Homoserine O trans acetylase, EC 2.3.1.31
   Acetyl-CoA + L-Homoserine ⇌ Coenzyme A + O Acetyl L homoserine  (cytosol)
   Genes: WP_013583582.1 or WP_013584636.1

2. O acetylhomoserine  thiol  lyase, EC 2.5.1.49
   Hydrogen sulfide + O Acetyl L homoserine → Acetate + H+ + L-Homocysteine  (cytosol)
   Genes: WP_013584636.1

3. Adenosylhomocysteinase, EC 3.3.1.1
   S-Adenosyl-L-homocysteine + H2O ⇌ Adenosine + L-Homocysteine  (cytosol)
   Genes: WP_080575416.1

4. Cystathionine beta synthase, EC 4.2.1.22
   L-Homocysteine + L-Serine → L-Cystathionine + H2O  (cytosol)
   Genes: WP_013585501.1

5. Cystathionine b-lyase, EC 4.4.1.8
   L-Cystathionine + H2O → L-Homocysteine + Ammonium + Pyruvate  (cytosol)
   Genes: WP_013583578.1 or WP_013586728.1

6. Homocysteine S-methyltransferase, EC 2.1.1.10
   S-Adenosyl-L-methionine + L-Homocysteine → S-Adenosyl-L-homocysteine + H+ + L-Methionine  (cytosol)
   Genes: WP_013584958.1 or WP_013585322.1

7. S-adenosylhomocysteine nucleosidase, EC 3.2.2.9
   S-Adenosyl-L-homocysteine + H2O → Adenine + S-Ribosyl-L-homocysteine  (cytosol)
   Genes: WP_013585391.1

8. S-ribosylhomocysteine cleavage enzyme, EC 4.4.1.21
   S-Ribosyl-L-homocysteine → 4,5-dihydroxy-2,3-pentanedione + L-Homocysteine  (cytosol)
   Genes: WP_013586714.1

9. 4,5-dihydroxy-2,3-pentanedione cyclization (spontaneous)
   4,5-dihydroxy-2,3-pentanedione → (2R,4S)-2-methyl-2,4-dihydroxydihydrofuran-3-one  (cytosol)
   Genes: none (spontaneous)

10. (2R,4S)-2-methyl-2,3,3,4-tetrahydroxytetrahydrofuran synthesis (spontaneous)
   H2O + (2R,4S)-2-methyl-2,4-dihydroxydihydrofuran-3-one → (2R,4S)-2-methyl-2,3,3,4-tetrahydroxytetrahydrofuran  (cytosol)
   Genes: none (spontaneous)

11. Homocysteine Methyltransferase, EC 2.1.1.10
   L-Homocysteine + S-Methyl-L-methionine → H+ + 2 L-Methionine  (cytosol)

12. Methionine adenosyltransferase, EC 2.5.1.6
   ATP + H2O + L-Methionine → S-Adenosyl-L-methionine + Phosphate + Diphosphate  (cytosol)
   Genes: WP_013586630.1

13. Cytosine 5 methyltransferase, EC 2.1.1.37
   S-Adenosyl-L-methionine + Cytosine ⇌ S-Adenosyl-L-homocysteine + H+ + 5-Methylcytosine  (cytosol)

14. Methionine oxidation (spontaneous)
   Hydrogen peroxide + L-Methionine → H2O + L-Methionine Sulfoxide  (cytosol)
   Genes: none (spontaneous)

15. L-methionine-S-oxide reductase, EC 1.8.4.14
   L-Methionine Sulfoxide + Reduced thioredoxin → H2O + L-Methionine + Oxidized thioredoxin  (cytosol)
   Genes: WP_013583117.1 or WP_013583118.1

16. Methionine oxidation 2 (spontaneous)
   Hydrogen peroxide + L-Methionine → H2O + L-methionine-R-sulfoxide  (cytosol)
   Genes: none (spontaneous)

17. L-methionine-R-sulfoxide reductase, EC 1.8.4.14
   L-methionine-R-sulfoxide + Reduced thioredoxin → H2O + L-Methionine + Oxidized thioredoxin  (cytosol)
   Genes: WP_013583117.1 or WP_013585844.1

18. Homoserine O-succinyltransferase, EC 2.3.1.46
   L-Homoserine + Succinyl-CoA → Coenzyme A + O-Succinyl-L-homoserine  (cytosol)

19. O-succinylhomoserine lyase (H2S), EC 2.5.1.48
   Hydrogen sulfide + O-Succinyl-L-homoserine → H+ + L-Homocysteine + Succinate  (cytosol)
   Genes: WP_013584636.1